A KEGG organism pathway
Organism: Ferroplasma acidiphilum (Prokaryotes > Archaea > Thermoplasmatota > Ferroplasma)
The steps and any description are KEGG's general ones. This genome's genes are matched to them by orthology.

## Reactions
  D-4'-Phosphopantothenate => (R)-4'-Phosphopantothenoyl-L-cysteine. CTP + D-4'-Phosphopantothenate + L-Cysteine <=> CMP + Diphosphate + (R)-4'-Phosphopantothenoyl-L-cysteine (R04231, EC 6.3.2.5). Catalysed by phosphopantothenoylcysteine decarboxylase / phosphopantothenate---cysteine ligase: FAD_1299.
  (R)-4'-Phosphopantothenoyl-L-cysteine => Pantetheine 4'-phosphate. (R)-4'-Phosphopantothenoyl-L-cysteine <=> Pantetheine 4'-phosphate + CO2 (R03269, EC 4.1.1.36). Catalysed by phosphopantothenoylcysteine decarboxylase / phosphopantothenate---cysteine ligase: FAD_1299.
  Pantetheine 4'-phosphate <=> Dephospho-CoA. ATP + Pantetheine 4'-phosphate <=> Diphosphate + Dephospho-CoA (R03035, EC 2.7.7.3). Catalysed by pantetheine-phosphate adenylyltransferase: FAD_1778.
  Dephospho-CoA => CoA. GTP + Dephospho-CoA <=> GDP + CoA (R12608, EC 2.7.1.237). Catalysed by GTP-dependent dephospho-CoA kinase: FAD_0459.
  Pantothenate => D-4'-Phosphopantothenate. ATP + Pantothenate <=> ADP + D-4'-Phosphopantothenate (R03018, EC 2.7.1.33). Catalysed by type I pantothenate kinase: FAD_0692.
  Pyruvate => (S)-2-Acetolactate. (S)-2-Acetolactate + CO2 <=> 2 Pyruvate (R00226, EC 2.2.1.6). Catalysed by acetolactate synthase I/II/III large subunit: FAD_1250.
  (S)-2-Acetolactate => (R)-2,3-Dihydroxy-3-methylbutanoate. (R)-2,3-Dihydroxy-3-methylbutanoate + NADP+ <=> (S)-2-Acetolactate + NADPH + H+ (R04439, EC 1.1.1.86). Catalysed by ketol-acid reductoisomerase: FAD_1252.
  (R)-2,3-Dihydroxy-3-methylbutanoate => 3-Methyl-2-oxobutanoic acid. (R)-2,3-Dihydroxy-3-methylbutanoate <=> 3-Methyl-2-oxobutanoic acid + H2O (R04441, EC 4.2.1.9). Catalysed by dihydroxy-acid dehydratase: FAD_1249.
  5,6-Dihydrouracil => 3-Ureidopropionate. 5,6-Dihydrouracil + H2O <=> 3-Ureidopropionate (R02269, EC 3.5.2.2). Catalysed by dihydropyrimidinase: FAD_1397.
  3-Ureidopropionate => beta-Alanine. 3-Ureidopropionate + H2O <=> beta-Alanine + CO2 + Ammonia (R00905, EC 3.5.1.6). Catalysed by beta-ureidopropionase / N-carbamoyl-L-amino-acid hydrolase: FAD_0752, FAD_1398.
  Pantetheine => Pantetheine 4'-phosphate. ATP + Pantetheine <=> ADP + Pantetheine 4'-phosphate (R02971, EC 2.7.1.33). Catalysed by type I pantothenate kinase: FAD_0692.
  N-((R)-Pantothenoyl)-L-cysteine => (R)-4'-Phosphopantothenoyl-L-cysteine. ATP + N-((R)-Pantothenoyl)-L-cysteine <=> ADP + (R)-4'-Phosphopantothenoyl-L-cysteine (R04391, EC 2.7.1.33). Catalysed by type I pantothenate kinase: FAD_0692.

Name of this pathway: Pantothenate and CoA biosynthesis - Ferroplasma acidiphilum
KEGG pathway fai00770
Class: Metabolism > Metabolism of cofactors and vitamins
